Adenosylcobalamin biosynthesis in Micromonospora globispora

Class: Cofactor biosynthesis. Proteins placed by automatic annotation (unreviewed entries).

Sub-pathway: cob(II)yrinate a,c-diamide from precorrin-2 (aerobic route)
Step 9 of 10: hydrogenobyrinic acid a,c-diamide synthase (glutamine-hydrolyzing) (EC 6.3.5.9). Genes: cobB (DLJ46_26360, A0A317JZH6)
  hydrogenobyrinate + 2 L-glutamine + 2 ATP + 2 H2O = hydrogenobyrinate a,c-diamide + 2 L-glutamate + 2 ADP + 2 phosphate + 2 H(+) [RHEA:12544]

Sub-pathway: cob(II)yrinate a,c-diamide from sirohydrochlorin (anaerobic route)
Step 6 of 10: cobalt-precorrin-5B (C(1))-methyltransferase (EC 2.1.1.195). Genes: cbiD (DLJ46_26345, A0A317JUG0)
  Co-precorrin-5B + S-adenosyl-L-methionine = Co-precorrin-6A + S-adenosyl-L-homocysteine [RHEA:26285]

Sub-pathway: adenosylcobalamin from cob(II)yrinate a,c-diamide
Step 2 of 7: corrinoid adenosyltransferase (EC 2.5.1.17). Genes: DLJ46_24295 (A0A317JVW6)
  2 cob(II)alamin + reduced [electron-transfer flavoprotein] + 2 ATP = 2 adenosylcob(III)alamin + 2 triphosphate + oxidized [electron-transfer flavoprotein] + 3 H(+) [RHEA:28671]
  2 cob(II)yrinate a,c diamide + reduced [electron-transfer flavoprotein] + 2 ATP = 2 adenosylcob(III)yrinate a,c-diamide + 2 triphosphate + oxidized [electron-transfer flavoprotein] + 3 H(+) [RHEA:11528]
Step 5 of 7: adenosylcobinamide-phosphate guanylyltransferase (EC 2.7.7.62); adenosylcobinamide kinase (EC 2.7.1.156). Genes: DLJ46_00105 (A0A317KJQ4)
  adenosylcob(III)inamide phosphate + GTP + H(+) = adenosylcob(III)inamide-GDP + diphosphate [RHEA:22712]
  adenosylcob(III)inamide + GTP = adenosylcob(III)inamide phosphate + GDP + H(+) [RHEA:15765]
  adenosylcob(III)inamide + ATP = adenosylcob(III)inamide phosphate + ADP + H(+) [RHEA:15769]

Not placed at a step:
Other members. Genes: cobM (DLJ46_26350, A0A317JVH3), cobQ (DLJ46_25655, A0A317JWY5), cobD (DLJ46_25660, A0A317JWZ5), cobI (DLJ46_26355, A0A317JXW3), cbiT (DLJ46_18760, A0A317JZM1), cobJ (DLJ46_10235, A0A317K7H1), DLJ46_10220 (A0A317K7N6)
